Various types of N-glycan biosynthesis - Argentina anserina (silverweed cinquefoil)
KEGG pathway aans00513
Organism: Argentina anserina (silverweed cinquefoil) (Eukaryotes > Plants > Eudicots > Rose family)
The steps and any description are KEGG's general ones. This genome's genes are matched to them by orthology.
Only part of this genome's gene assignments is listed here.
Class: Metabolism > Glycan biosynthesis and metabolism

[Reactions]
- (Glc)3 (GlcNAc)2 (Man)9 (PP-Dol)1 + Protein asparagine => Dolichyl diphosphate + (Glc)3 (GlcNAc)2 (Man)9 (Asn)1. Protein asparagine + G00008 <=> Dolichyl diphosphate + G00009 (R05976, EC 2.4.99.18). Catalysed by dolichyl-diphosphooligosaccharide---protein glycosyltransferase subunit 2 (ribophorin II): 126782944; dolichyl-diphosphooligosaccharide---protein glycosyltransferase subunit DAD1/OST2: 126785220; dolichyl-diphosphooligosaccharide---protein glycosyltransferase subunit DDOST/WBP1: 126785134; dolichyl-diphosphooligosaccharide---protein glycosyltransferase subunit MAGT1/TUSC3: 126785793; oligosaccharyltransferase complex subunit OSTC: 126790818; transmembrane protein 258: 126795679; dolichyl-diphosphooligosaccharide--protein glycosyltransferase subunit KCP2: 126783637.
- (GlcNAc)2 (Man)9 (Asn)1 => (GlcNAc)2 (Man)8 (Asn)1. H2O + G00011 <=> D-Mannose + G10694 (R06722, EC 3.2.1.209). Catalysed by endoplasmic reticulum Man9GlcNAc2 1,2-alpha-mannosidase: 126788824.
- (GlcNAc)2 (Man)8 (Asn)1 => (GlcNAc)2 (Man)5 (Asn)1. G10694 + 3 H2O <=> G00012 + 3 D-Mannose (R12479, EC 3.2.1.113). Catalysed by mannosyl-oligosaccharide alpha-1,2-mannosidase: 126790092, 126801175.
- (GlcNAc)2 (Man)5 (Asn)1 => (GlcNAc)3 (Man)5 (Asn)1. UDP-N-acetyl-D-glucosamine + G00012 <=> UDP + G00013 (R05983, EC 2.4.1.101). Catalysed by alpha-1,3-mannosyl-glycoprotein beta-1,2-N-acetylglucosaminyltransferase: 126785336.
- (GlcNAc)3 (Man)5 (Asn)1 => (GlcNAc)3 (Man)3 (Asn)1. G00013 + 2 H2O <=> G00014 + 2 alpha-D-Mannose (R05984, EC 3.2.1.114). Catalysed by alpha-mannosidase II: 126801174.
- (GlcNAc)3 (Man)3 (Asn)1 => (GlcNAc)4 (Man)3 (Asn)1. UDP-N-acetyl-D-glucosamine + G00014 <=> UDP + G00015 (R05985, EC 2.4.1.143). Catalysed by alpha-1,6-mannosyl-glycoprotein beta-1,2-N-acetylglucosaminyltransferase: 126798900.
- (GlcNAc)4 (Man)3 (Asn)1 => (GlcNAc)4 (Man)3 (Xyl)1 (Asn)1. UDP-D-xylose + G00015 <=> UDP + G00179 (R06016, EC 2.4.2.38). Catalysed by glycoprotein 2-beta-D-xylosyltransferase: 126785774.
- (GlcNAc)4 (Man)3 (Xyl)1 (Asn)1 => (GlcNAc)4 (LFuc)1 (Man)3 (Xyl)1 (Asn)1. GDP-L-fucose + G00179 <=> GDP + G13056 (R09318, EC 2.4.1.214). Catalysed by glycoprotein 3-alpha-L-fucosyltransferase: 126782142.
- (GlcNAc)3 (LFuc)1 (Man)3 (Asn)1 => (GlcNAc)3 (LFuc)2 (Man)3. GDP-L-fucose + G10770 <=> GDP + G05477 (R11318, EC 2.4.1.214). Catalysed by glycoprotein 3-alpha-L-fucosyltransferase: 126782142.
- UDP-N-acetyl-D-glucosamine + N-Acetyl-D-glucosaminyldiphosphodolichol <=> UDP + N,N'-Chitobiosyldiphosphodolichol (R05970, EC 2.4.1.141). Catalysed by beta-1,4-N-acetylglucosaminyltransferase: 126786510.
- GDP-D-mannose + N,N'-Chitobiosyldiphosphodolichol <=> GDP + G00003 (R05972, EC 2.4.1.142). Catalysed by beta-1,4-mannosyltransferase: 126789039.
- GDP-D-mannose + G00003 <=> GDP + G00004 (R05973, EC 2.4.1.132). Catalysed by alpha-1,3/alpha-1,6-mannosyltransferase: 126786279.
- G00005 + GDP-D-mannose <=> G10526 + GDP (R06127, EC 2.4.1.131). Catalysed by alpha-1,2-mannosyltransferase: 126802166.
- G10526 + GDP-D-mannose <=> G00006 + GDP (R06128, EC 2.4.1.131). Catalysed by alpha-1,2-mannosyltransferase: 126802166.
- GDP-D-mannose + G00004 <=> GDP + G00005 (R06238, EC 2.4.1.257). Catalysed by alpha-1,3/alpha-1,6-mannosyltransferase: 126786279.
- Dolichyl phosphate D-mannose + G00006 <=> Dolichyl phosphate + G10595 (R06258, EC 2.4.1.258). Catalysed by alpha-1,3-mannosyltransferase: 126782195.
- Dolichyl phosphate D-mannose + G10596 <=> Dolichyl phosphate + G10597 (R06260, EC 2.4.1.260). Catalysed by alpha-1,6-mannosyltransferase: 126803172.
- Dolichyl phosphate D-mannose + G10597 <=> Dolichyl phosphate + G00007 (R06261, EC 2.4.1.261). Catalysed by alpha-1,2-mannosyltransferase: 126788845.

[Interactions and regulation (reference wiring, genes placed by orthology)]
- 126788824 [MAN1B] is linked to 126790092 [MAN1A_C]/126801175 [MAN1A_C] (relation type not given).
- 126790092 [MAN1A_C]/126801175 [MAN1A_C] is linked to 126785336 [MGAT1] (relation type not given).
- 126785336 [MGAT1] is linked to 126801174 [MAN2] (relation type not given).
- 126801174 [MAN2] is linked to 126798900 [MGAT2] (relation type not given).
- 126798900 [MGAT2] is linked to 126785774 [XYLT] (relation type not given).
- 126785774 [XYLT] is linked to 126782142 [glycoprotein 3-alpha-L-fucosyltransferase] (relation type not given).
- 126782142 [glycoprotein 3-alpha-L-fucosyltransferase] is linked to 126794807 [HEXA_B]/126801620 [HEXA_B] (relation type not given).
- 126793323 [FUT13] is linked to 126794807 [HEXA_B]/126801620 [HEXA_B] (relation type not given).

[Other genes on the map]
- 126794807: hexosaminidase [K12373; EC 3.2.1.52]
- 126801620: hexosaminidase [K12373; EC 3.2.1.52]
- 126793323: alpha-1,4-fucosyltransferase [K14412; EC 2.4.1.65]

[Modules complete in this genome]
- N-glycosylation by oligosaccharyltransferase (M00072)
